EMBL GEMs Desulfotomaculum intricatum NBRC 109411: Tyrosine, Tryptophan, and Phenylalanine Metabolism
Organism: Desulfotomaculum intricatum NBRC 109411
24 reactions and 31 genes.
The model file names no subsystems; reactions are grouped by the subsystem or pathway that their identifiers have in BiGG, VMH, KEGG or MetaCyc, so a group may be only a fragment of its pathway.

reaction | equation | compartment | EC | gene rule | PMID
3-deoxy-D-arabino-heptulosonate 7-phosphate synthetase | D-Erythrose 4-phosphate + H2O + Phosphoenolpyruvate => 2-Dehydro-3-deoxy-D-arabino-heptonate 7-phosphate + Phosphate | cytosol | 2.5.1.54 | WP_066632885.1 or WP_066632993.1 or WP_066634706.1 | -
3-dehydroquinate synthase | 2-Dehydro-3-deoxy-D-arabino-heptonate 7-phosphate => 3-Dehydroquinate + Phosphate | cytosol | 4.2.3.4 | WP_066632999.1 | -
3-dehydroquinate dehydratase, irreversible | 3-Dehydroquinate => 3-Dehydroshikimate + H2O | cytosol | 4.2.1.10 | WP_066637614.1 | -
Shikimate dehydrogenase | 3-Dehydroshikimate + H+ + NADPH <=> NADP+ + Shikimate | cytosol | 1.1.1.282 | WP_066637661.1 | -
Shikimate kinase | ATP + Shikimate => ADP + H+ + Shikimate 5-phosphate | cytosol | 2.7.1.71 | WP_066637659.1 | -
3-phosphoshikimate 1-carboxyvinyltransferase | Phosphoenolpyruvate + Shikimate 5-phosphate <=> 5-O-(1-Carboxyvinyl)-3-phosphoshikimate + Phosphate | cytosol | 2.5.1.19 | WP_082788867.1 | -
Chorismate synthase | 5-O-(1-Carboxyvinyl)-3-phosphoshikimate => Chorismate + Phosphate | cytosol | 4.2.3.5 | WP_066633002.1 | -
Anthranilate synthase | Chorismate + L-Glutamine => Anthranilate + L-Glutamate + H+ + Pyruvate | cytosol | 4.1.3.27 | WP_066634038.1 or WP_066638298.1 or (WP_066632907.1 and WP_066632911.1) | -
Anthranilate phosphoribosyltransferase | Anthranilate + 5-Phospho-alpha-D-ribose 1-diphosphate => Diphosphate + N-(5-Phospho-D-ribosyl)anthranilate | cytosol | 2.4.2.18 | WP_066632904.1 or WP_066634038.1 | -
Phosphoribosylanthranilate isomerase (irreversible) | N-(5-Phospho-D-ribosyl)anthranilate => 1-(2-Carboxyphenylamino)-1-deoxy-D-ribulose 5-phosphate | cytosol | 5.3.1.24 | WP_066632895.1 or WP_066636769.1 | -
Indole-3-glycerol-phosphate synthase | 1-(2-Carboxyphenylamino)-1-deoxy-D-ribulose 5-phosphate + H+ => C'-(3-Indolyl)-glycerol 3-phosphate + CO2 + H2O | cytosol | 4.1.1.48 | WP_066632898.1 or WP_066636769.1 | -
Tryptophan synthase (indoleglycerol phosphate) | C'-(3-Indolyl)-glycerol 3-phosphate + L-Serine => Glyceraldehyde 3-phosphate + H2O + L-Tryptophan | cytosol | 4.2.1.20 | (WP_066632892.1 and WP_066633673.1) or (WP_066632892.1 and WP_066636967.1) | -
Tryptophan synthase (indoleglycerol phosphate) | C'-(3-Indolyl)-glycerol 3-phosphate => Glyceraldehyde 3-phosphate + Indole | cytosol | 4.2.1.20 | WP_066632892.1 | -
Tryptophan synthase (indole) | Indole + L-Serine => H2O + L-Tryptophan | cytosol | 4.2.1.20 | WP_066633673.1 or WP_066636967.1 | -
Phenylalanine transaminase | 2-Oxoglutarate + L-Phenylalanine <=> L-Glutamate + Phenylpyruvate | cytosol | 2.6.1.9 | WP_066634097.1 or WP_066635794.1 or WP_066637148.1 or WP_066638779.1 or WP_066638782.1 | -
Tyrosine transaminase | 2-Oxoglutarate + L-Tyrosine <=> 3-(4-Hydroxyphenyl)pyruvate + L-Glutamate | cytosol | 2.6.1.1, 2.6.1.5, 2.6.1.57 | WP_066634097.1 or WP_066635794.1 or WP_066637148.1 or WP_066638779.1 or WP_066638782.1 | -
Indolepyruvate ferredoxin oxidoreductase (hydroxyphenylpyvurate) | 3-(4-Hydroxyphenyl)pyruvate + CoA + Ferredoxin (oxidized form 4:2) <=> CO2 + H+ + 4 Hydroxyphenylacetyl CoA C29H42N7O18P3S + Ferredoxin (reduced form 4:2) | cytosol | - | WP_066634089.1 and WP_066634091.1 | -
Indolepyruvate ferredoxin oxidoreductase (phenylpyvurate) | CoA + Phenylpyruvate + Ferredoxin (oxidized form 4:2) <=> CO2 + H+ + Phenylacetyl-CoA + Ferredoxin (reduced form 4:2) | cytosol | - | WP_066634089.1 and WP_066634091.1 | -
Indolepyruvate ferredoxin oxidoreductase | CoA + Indolepyruvate + Ferredoxin (oxidized form 4:2) <=> CO2 + H+ + Ferredoxin (reduced form 4:2) + S-2-(indol-3-yl)acetyl-CoA | cytosol | - | WP_066634089.1 and WP_066634091.1 | -
Chorismate mutase | Chorismate => Prephenate | cytosol | 5.4.99.5 | WP_066632885.1 or WP_066632990.1 or WP_066632993.1 or WP_066634706.1 or WP_066640023.1 or WP_066640074.1 | -
Prephenate dehydrogenase | NAD+ + Prephenate => 3-(4-Hydroxyphenyl)pyruvate + CO2 + NADH | cytosol | 1.3.1.12 | WP_066634703.1 | -
Prephenate dehydratase | H+ + Prephenate => CO2 + H2O + Phenylpyruvate | cytosol | 4.2.1.91 | WP_066632990.1 | -
Quinate dehydrogenase | NAD+ + Quinate <=> 3-Dehydroquinate + 2 H+ + NADH | cytosol | 1.1.1.282 | WP_066637661.1 | -
Indole 3 pyruvate decarboxylase | H+ + Indolepyruvate <=> CO2 + Indole 3 acetaldehyde | cytosol | 4.1.1.74 | - | -

Genes: WP_066632904.1, WP_066634038.1, WP_066638298.1, WP_066632907.1, WP_066632911.1, WP_066632885.1, WP_066632990.1, WP_066632993.1, WP_066634706.1, WP_066640023.1, WP_066640074.1, WP_066633002.1, WP_066632999.1, WP_066637614.1, WP_066632898.1, WP_066636769.1, WP_066634089.1, WP_066634091.1, WP_066634097.1, WP_066635794.1, WP_066637148.1, WP_066638779.1, WP_066638782.1, WP_066634703.1, WP_066632895.1, WP_082788867.1, WP_066637661.1, WP_066637659.1, WP_066632892.1, WP_066633673.1, WP_066636967.1